Organism: Homo sapiens

Components:
RO60 (RNA-binding protein RO60, UniProt P10155)
CYP20A1 (Cytochrome P450 20A1, UniProt Q6UW02)

hu.MAP: huMAP3_01643.1
Evidence: machine learning method evidence used in automatic assertion (ECO:0008004)

Complex: Predicted complex CYP20A1-RO60
Complex Portal accession: CPX-17378